PHAs Metabolism in Actibacterium mucosum KCTC 23349
Subsystem of EMBL GEMs Actibacterium mucosum KCTC 23349, a genome-scale metabolic model of Actibacterium mucosum KCTC 23349. It holds 14 reactions and 2 genes.
The model file names no subsystems; reactions are grouped by the subsystem or pathway that their identifiers have in BiGG, VMH, KEGG or MetaCyc, so a group may be only a fragment of its pathway.

1. DPHAPC100
   CoA + C10:0-Medium-chain length Polyhydroxyalkanoate. → (R)-Hydroxydecanoyl-CoA + Medium-chain length Polyhydroxyalkanoate growing.  (cytosol)
   Genes: WP_051587891.1

2. PHAPC100
   (R)-Hydroxydecanoyl-CoA + Medium-chain length Polyhydroxyalkanoate growing. → CoA + C10:0-Medium-chain length Polyhydroxyalkanoate.  (cytosol)
   Genes: WP_035262130.1

3. PHAPC120
   (R)-3-Hydroxydodecanoyl-CoA + Medium-chain length Polyhydroxyalkanoate growing. → CoA + C12:0-Medium-chain length Polyhydroxyalkanoate.  (cytosol)
   Genes: WP_035262130.1

4. DPHAPC120
   CoA + C12:0-Medium-chain length Polyhydroxyalkanoate. → (R)-3-Hydroxydodecanoyl-CoA + Medium-chain length Polyhydroxyalkanoate growing.  (cytosol)
   Genes: WP_051587891.1

5. PHAPC121
   (R)-Hydroxydodecanoyl-5-en-CoA + Medium-chain length Polyhydroxyalkanoate growing. → CoA + C12:1-Medium-chain length Polyhydroxyalkanoate.  (cytosol)
   Genes: WP_035262130.1

6. DPHAPC121
   CoA + C12:1-Medium-chain length Polyhydroxyalkanoate. → (R)-Hydroxydodecanoyl-5-en-CoA + Medium-chain length Polyhydroxyalkanoate growing.  (cytosol)
   Genes: WP_051587891.1

7. PHAPC140
   (R)-3-hydroxytetradecanoyl-coa + Medium-chain length Polyhydroxyalkanoate growing. → CoA + C14:0-Medium-chain length Polyhydroxyalkanoate.  (cytosol)
   Genes: WP_035262130.1

8. DPHAPC140
   CoA + C14:0-Medium-chain length Polyhydroxyalkanoate. → (R)-3-hydroxytetradecanoyl-coa + Medium-chain length Polyhydroxyalkanoate growing.  (cytosol)
   Genes: WP_051587891.1

9. PHAPC141
   (R)-3-hydroxy-cis-myristol-7-eoyl-CoA + Medium-chain length Polyhydroxyalkanoate growing. → CoA + C14:1-Medium-chain length Polyhydroxyalkanoate.  (cytosol)
   Genes: WP_035262130.1

10. DPHAPC141
   CoA + C14:1-Medium-chain length Polyhydroxyalkanoate. → (R)-3-hydroxy-cis-myristol-7-eoyl-CoA + Medium-chain length Polyhydroxyalkanoate growing.  (cytosol)
   Genes: WP_051587891.1

11. PHAPC60
   (R)-Hydroxyhexanoyl-CoA + Medium-chain length Polyhydroxyalkanoate growing. → CoA + C6:0-Medium-chain length Polyhydroxyalkanoate  (cytosol)
   Genes: WP_035262130.1

12. DPHAPC60
   CoA + C6:0-Medium-chain length Polyhydroxyalkanoate → (R)-Hydroxyhexanoyl-CoA + Medium-chain length Polyhydroxyalkanoate growing.  (cytosol)
   Genes: WP_051587891.1

13. PHAPC80
   (R)-Hydroxyoctanoyl-CoA + Medium-chain length Polyhydroxyalkanoate growing. → CoA + C8:0-Medium-chain length Polyhydroxyalkanoate.  (cytosol)
   Genes: WP_035262130.1

14. DPHAPC80
   CoA + C8:0-Medium-chain length Polyhydroxyalkanoate. → (R)-Hydroxyoctanoyl-CoA + Medium-chain length Polyhydroxyalkanoate growing.  (cytosol)
   Genes: WP_051587891.1

Genes: WP_051587891.1, WP_035262130.1